Glycolysis / Gluconeogenesis in Bacillus oryziterrae ZYK
Subsystem of EMBL GEMs Bacillus oryziterrae ZYK, a genome-scale metabolic model of Bacillus oryziterrae ZYK. It holds 18 reactions and 27 genes.
The model file names no subsystems; reactions are grouped by the subsystem or pathway that their identifiers have in BiGG, VMH, KEGG or MetaCyc, so a group may be only a fragment of its pathway.

1. Alcohol dehydrogenase (ethanol, NADP), EC 1.1.1.1, 1.1.1.184, 1.1.1.2
   Ethanol + NADP+ <-> Acetaldehyde + H+ + NADPH  (cytosol)
   Genes: WP_017755512.1

2. Enolase, EC 4.2.1.11
   D-Glycerate 2-phosphate <-> H2O + Phosphoenolpyruvate  (cytosol)
   Genes: WP_017756365.1

3. Pyruvate kinase, EC 2.7.1.40
   ADP + H+ + Phosphoenolpyruvate -> ATP + Pyruvate  (cytosol)
   Genes: WP_017756092.1

4. L-lactate dehydrogenase, EC 1.1.1.27
   L-Lactate + NAD+ <-> H+ + NADH + Pyruvate  (cytosol)
   Genes: WP_017755783.1

5. Pyruvate dehydrogenase, EC 2.3.1.12
   CoA + NAD+ + Pyruvate -> Acetyl-CoA + CO2 + NADH  (cytosol)
   Genes: WP_017753557.1 and WP_017753558.1 and WP_017753559.1 and WP_034725760.1

6. Glycine-cleavage complex, EC 1.8.1.4
   NAD+ + Dihydrolipolprotein -> H+ + NADH + Lipoylprotein  (cytosol)

7. Hexokinase (D-glucose:ATP), EC 2.7.1.2
   ATP + D-Glucose -> ADP + D-Glucose 6-phosphate + H+  (cytosol)
   Genes: WP_017755367.1 or WP_017755777.1

8. Glucose-6-phosphate isomerase, EC 5.3.1.9
   D-Glucose 6-phosphate <-> D-Fructose 6-phosphate  (cytosol)
   Genes: WP_017756254.1

9. Phosphofructokinase, EC 2.7.1.11
   ATP + D-Fructose 6-phosphate -> ADP + D-Fructose 1,6-bisphosphate + H+  (cytosol)
   Genes: WP_017755347.1 or WP_026092514.1

10. Fructose-bisphosphate aldolase, EC 4.1.2.13
   D-Fructose 1,6-bisphosphate <-> Dihydroxyacetone phosphate + Glyceraldehyde 3-phosphate  (cytosol)
   Genes: WP_017756629.1

11. Triose-phosphate isomerase, EC 5.3.1.1
   Dihydroxyacetone phosphate <-> Glyceraldehyde 3-phosphate  (cytosol)
   Genes: WP_017756367.1

12. Glyceraldehyde-3-phosphate dehydrogenase, EC 1.2.1.59
   Glyceraldehyde 3-phosphate + NAD+ + Phosphate <-> 3-Phospho-D-glyceroyl phosphate + H+ + NADH  (cytosol)
   Genes: WP_017756369.1

13. Glyceraldehyde-3-phosphate dehydrogenase (NAD(P)+) (phosphorylating), EC 1.2.1.59
   3-Phospho-D-glyceroyl phosphate + H+ + NADPH -> Glyceraldehyde 3-phosphate + NADP+ + Phosphate  (cytosol)
   Genes: WP_017756078.1

14. Fructose-bisphosphatase, EC 3.1.3.11
   D-Fructose 1,6-bisphosphate + H2O -> D-Fructose 6-phosphate + Phosphate  (cytosol)
   Genes: WP_017756626.1

15. Phosphoglycerate mutase, EC 5.4.2.12
   D-Glycerate 2-phosphate <-> 3-Phospho-D-glycerate  (cytosol)
   Genes: WP_017753919.1 or WP_017755207.1

16. Glycogen phosphorylase
   Glycogen + Phosphate -> D-Glucose 1-phosphate  (cytosol)
   Genes: WP_017756207.1

17. Glucose-1-phosphate adenylyltransferase, EC 2.7.7.27
   ATP + D-Glucose 1-phosphate + H+ -> ADPglucose + Diphosphate  (cytosol)
   Genes: WP_017753454.1 or WP_017756209.1 or WP_017756712.1 or WP_026092530.1

18. Glycogen synthase (ADPGlc), EC 2.4.1.21
   ADPglucose -> ADP + Glycogen + H+  (cytosol)
   Genes: WP_017755555.1 or WP_017756208.1